Fatty Acid Degradation in Planomicrobium glaciei CGMCC 1 6846
Subsystem of EMBL GEMs Planomicrobium glaciei CGMCC 1 6846, a genome-scale metabolic model of Planomicrobium glaciei CGMCC 1 6846. It holds 3 reactions and 9 genes.
The model file names no subsystems; reactions are grouped by the subsystem or pathway that their identifiers have in BiGG, VMH, KEGG or MetaCyc, so a group may be only a fragment of its pathway.

reaction | equation | compartment | EC | gene rule | PMID
Acyl-CoA dehydrogenase (butanoyl-CoA) | Crotonoyl-CoA + H+ + NADH -> Butanoyl-CoA + NAD+ | cytosol | 1.3.99.2 | WP_036809436.1 or WP_036809723.1 or WP_074508893.1 or WP_074509198.1 or WP_074510158.1 or WP_074510527.1 | -
Acyl-CoA dehydrogenase (hexanoyl-CoA) | H+ + Trans-Hex-2-enoyl-CoA + NADH -> Hexanoyl-CoA (n-C6:0CoA) + NAD+ | cytosol | 1.3.1.44 | WP_036809723.1 or WP_074508893.1 or WP_074510527.1 | -
Fatty acid  CoA ligase  tetradecanoate | ATP + CoA + Tetradecanoate (n-C14:0) -> AMP + Diphosphate + Tetradecanoyl-CoA (n-C14:0CoA) | cytosol | - | WP_074509362.1 or WP_074510130.1 or WP_074511295.1 | -

Genes: WP_036809436.1, WP_036809723.1, WP_074508893.1, WP_074509198.1, WP_074510158.1, WP_074510527.1, WP_074509362.1, WP_074510130.1, WP_074511295.1